# Polyamine metabolism > spermidine biosynthesis > spermidine synthase

Organism: Malus domestica
Source: MapMan bin assignment (PLAZA 5.0)

Genes assigned to this bin (2):
- MD13G1090400
- MD16G1091000

Identifier: 8.2.2
Parent bin: Polyamine metabolism > spermidine biosynthesis
